Cofactor and Prosthetic Group Biosynthesis in Pseudorhodobacter antarcticus KCTC 23700
Subsystem of EMBL GEMs Pseudorhodobacter antarcticus KCTC 23700, a genome-scale metabolic model of Pseudorhodobacter antarcticus KCTC 23700. It holds 123 reactions and 99 genes.
The model file names no subsystems; reactions are grouped by the subsystem or pathway that their identifiers have in BiGG, VMH, KEGG or MetaCyc, so a group may be only a fragment of its pathway.

- Chorismate + L-Glutamine → 4-amino-4-deoxychorismate + L-Glutamate in the cytosol. 4-amino-4-deoxychorismate synthase (EC 2.6.1.85), no gene assigned.
- 4-amino-4-deoxychorismate → 4-Aminobenzoate + H+ + Pyruvate in the cytosol. 4-aminobenzoate synthase (EC 4.1.3.38), encoded by WP_050521002.1.
- 4-Aminobenzoate + 6-hydroxymethyl-dihydropterin pyrophosphate → Dihydropteroate + Diphosphate in the cytosol. Dihydropteroate synthase (EC 2.5.1.15), encoded by WP_050518791.1.
- ATP + Dihydropteroate + L-Glutamate → ADP + 7,8-Dihydrofolate + H+ + Phosphate in the cytosol. Dihydrofolate synthase (EC 6.3.2.17), encoded by WP_050518791.1 or WP_050520062.1.
- 7,8-Dihydrofolate + H+ + NADPH ⇌ NADP+ + 5,6,7,8-Tetrahydrofolate in the cytosol. Dihydrofolate reductase (EC 1.5.1.3), no gene assigned.
- Glyceraldehyde 3-phosphate + H+ + Pyruvate → CO2 + 1-deoxy-D-xylulose 5-phosphate in the cytosol. 1-deoxy-D-xylulose 5-phosphate synthase (EC 2.2.1.7), no gene assigned.
- 1-deoxy-D-xylulose 5-phosphate + H+ + NADPH → 2-C-methyl-D-erythritol 4-phosphate + NADP+ in the cytosol. 1-deoxy-D-xylulose reductoisomerase (EC 1.1.1.267), encoded by WP_050519095.1.
- 2-C-methyl-D-erythritol 4-phosphate + CTP + H+ → 4-(cytidine 5'-diphospho)-2-C-methyl-D-erythritol + Diphosphate in the cytosol. 2-C-methyl-D-erythritol 4-phosphate cytidylyltransferase (EC 2.7.7.60), encoded by WP_050519218.1.
- 4-(cytidine 5'-diphospho)-2-C-methyl-D-erythritol + ATP → 2-phospho-4-(cytidine 5'-diphospho)-2-C-methyl-D-erythritol + ADP + H+ in the cytosol. 4-(cytidine 5'-diphospho)-2-C-methyl-D-erythritol kinase (EC 2.7.1.148), encoded by WP_050521473.1.
- 2-phospho-4-(cytidine 5'-diphospho)-2-C-methyl-D-erythritol → 2-C-methyl-D-erythritol 2,4-cyclodiphosphate + CMP in the cytosol. 2-C-methyl-D-erythritol 2,4-cyclodiphosphate synthase (EC 4.6.1.12), encoded by WP_050519219.1.
- 2-C-methyl-D-erythritol 2,4-cyclodiphosphate + NADH → 1-hydroxy-2-methyl-2-(E)-butenyl 4-diphosphate + H2O + NAD+ in the cytosol. 2C-methyl-D-erythritol 2,4 cyclodiphosphate dehydratase, encoded by WP_050520194.1.
- H+ + 1-hydroxy-2-methyl-2-(E)-butenyl 4-diphosphate + NADH → Dimethylallyl diphosphate + H2O + NAD+ in the cytosol. 1-hydroxy-2-methyl-2-(E)-butenyl 4-diphosphate reductase (dmpp) (EC 1.17.1.2), encoded by WP_050519806.1 or WP_074818332.1.
- Dimethylallyl diphosphate + Isopentenyl diphosphate → Geranyl diphosphate + Diphosphate in the cytosol. Dimethylallyltranstransferase (EC 2.5.1.1), encoded by WP_050520029.1 or WP_050520946.1 or WP_082224985.1.
- Geranyl diphosphate + Isopentenyl diphosphate → Farnesyl diphosphate + Diphosphate in the cytosol. Geranyltranstransferase (EC 2.5.1.10), encoded by WP_050520029.1 or WP_050520948.1 or WP_082224985.1.
- Farnesyl diphosphate + H2O + Protoheme → Heme O + Diphosphate in the cytosol. Heme O synthase (EC 2.5.1.-), encoded by WP_050518822.1.
- Farnesyl diphosphate + 5 Isopentenyl diphosphate → All-trans-Octaprenyl diphosphate + 5 Diphosphate in the cytosol. Octaprenyl pyrophosphate synthase (EC 2.5.1.90), encoded by WP_082224985.1.
- 1,4-Dihydroxy-2-naphthoate + All-trans-Octaprenyl diphosphate → 2-Demethylmenaquinone 8 + CO2 + H+ + Diphosphate in the cytosol. 1,4-dihydroxy-2-naphthoate octaprenyltransferase, no gene assigned.
- 2-Demethylmenaquinone 8 + S-Adenosyl-L-methionine → S-Adenosyl-L-homocysteine + H+ + Menaquinone 8 in the cytosol. S-adenosylmethione:2-demethylmenaquinone methyltransferase, encoded by WP_050521539.1.
- 4-Hydroxybenzoate + All-trans-Octaprenyl diphosphate → 3-Octaprenyl-4-hydroxybenzoate + Diphosphate in the cytosol. Hydroxybenzoate octaprenyltransferase (EC 2.5.1.39), encoded by WP_050518395.1.
- 3-Octaprenyl-4-hydroxybenzoate + H+ → 2-Octaprenylphenol + CO2 in the cytosol. Octaprenyl-hydroxybenzoate decarboxylase (EC 4.1.1.98), no gene assigned.
- 2-Octaprenylphenol + 0.5 O2 → 2-Octaprenyl-6-hydroxyphenol in the cytosol. 2-Octaprenylphenol hydroxylase, encoded by WP_050521540.1.
- Farnesyl diphosphate + 8 Isopentenyl diphosphate → 8 Diphosphate + Undecaprenyl diphosphate in the cytosol. Undecaprenyl diphosphate synthase (EC 2.5.1, 2.5.1.31, 2.5.1.), encoded by WP_082224796.1.
- Isopentenyl diphosphate ⇌ Dimethylallyl diphosphate in the cytosol. Isopentenyl-diphosphate D-isomerase (EC 5.3.3.2), encoded by WP_050518187.1.
- H+ + 1-hydroxy-2-methyl-2-(E)-butenyl 4-diphosphate + NADH → H2O + Isopentenyl diphosphate + NAD+ in the cytosol. 1-hydroxy-2-methyl-2-(E)-butenyl 4-diphosphate reductase (ipdp) (EC 1.17.1.2), encoded by WP_050519806.1 or WP_074818332.1.
- 1-deoxy-D-xylulose 5-phosphate + NAD+ + O-Phospho-4-hydroxy-L-threonine → CO2 + H+ + 2 H2O + NADH + Pyridoxine 5'-phosphate + Phosphate in the cytosol. Pyridoxine 5'-phosphate synthase, encoded by WP_050519800.1 and WP_074818468.1.
- O2 + Pyridoxine 5'-phosphate → Hydrogen peroxide + Pyridoxal 5'-phosphate in the cytosol. Pyridoxine 5'-phosphate oxidase (EC 1.4.3.5), encoded by WP_050519052.1.
- D-Alanine + Pyridoxal 5'-phosphate → Pyridoxamine 5'-phosphate + Pyruvate in the cytosol. D-alanine transaminase, encoded by WP_050521120.1.
- H2O + Pyridoxamine 5'-phosphate → Phosphate + Pyridoxamine in the cytosol. Hypothetical enyme (EC 3.1.3.74), no gene assigned.
- H2O + O2 + Pyridoxamine 5'-phosphate → Hydrogen peroxide + Ammonium + Pyridoxal 5'-phosphate in the cytosol. Pyridoxamine 5'-phosphate oxidase (EC 1.4.3.5), encoded by WP_050519052.1.
- L-Alanine + Pyridoxal 5'-phosphate → Pyridoxamine 5'-phosphate + Pyruvate in the cytosol. Alanine transaminase, encoded by WP_050521120.1.
- ATP + L-Cysteine + L-Glutamate → ADP + Gamma-L-Glutamyl-L-cysteine + H+ + Phosphate in the cytosol. Gamma-glutamylcysteine synthetase (EC 6.3.2.2), no gene assigned.
- ATP + Gamma-L-Glutamyl-L-cysteine + Glycine → ADP + Reduced glutathione + H+ + Phosphate in the cytosol. Glutathione synthetase (EC 6.3.2.3), encoded by WP_050518616.1.
- Formaldehyde + Reduced glutathione ⇌ Hydroxymethylglutathione in the cytosol. Formaldehyde glutathione ligase (spontaneous) (EC 4.4.1.22), spontaneous (no gene).
- Hydroxymethylglutathione + NAD+ ⇌ S-Formylglutathione + H+ + NADH in the cytosol. Formaldehyde dehydrogenase (EC 1.1.1, 1.1.1.284), encoded by WP_050518502.1.
- S-Formylglutathione + H2O → Formate + Reduced glutathione + H+ in the cytosol. S-Formylglutathione hydralase (EC 3.1.2.12), encoded by WP_050519637.1.
- Oxidized glutathione + H+ + NADPH ⇌ 2 Reduced glutathione + NADP+ in the cytosol. Glutathione oxidoreductase (EC 1.8.1.7), encoded by WP_050520933.1.
- ATP + L-Glutamate + TRNA (Glu) → AMP + L-Glutamyl-tRNA(Glu) + Diphosphate in the cytosol. Glutamyl-tRNA synthetase (EC 6.1.1.24), encoded by WP_050518718.1 or WP_050519040.1 or WP_050519082.1.
- L-Glutamyl-tRNA(Glu) + H+ + NADPH → L-Glutamate 1-semialdehyde + NADP+ + TRNA (Glu) in the cytosol. Glutamyl-tRNA reductase (EC 1.2.1.70), no gene assigned.
- L-Glutamate 1-semialdehyde ⇌ 5-Amino-4-oxopentanoate in the cytosol. Glutamate-1-semialdehyde aminotransferase (EC 5.4.3.8), no gene assigned.
- 2 5-Amino-4-oxopentanoate → H+ + 2 H2O + Porphobilinogen in the cytosol. Porphobilinogen synthase (EC 4.2.1.24), encoded by WP_050518963.1.
- H2O + 4 Porphobilinogen → Hydroxymethylbilane + 4 Ammonium in the cytosol. Hydroxymethylbilane synthase (EC 4.3.1.8), encoded by WP_050520497.1.
- Hydroxymethylbilane → H2O + Uroporphyrinogen III in the cytosol. Uroporphyrinogen-III synthase (EC 4.2.1.75), encoded by WP_050520628.1.
- 2 S-Adenosyl-L-methionine + Uroporphyrinogen III → 2 S-Adenosyl-L-homocysteine + Dihydrosirohydrochlorin + H+ in the cytosol. Uroporphyrinogen methyltransferase (EC 2.1.1.107), encoded by WP_050520009.1 or WP_050520628.1.
- Dihydrosirohydrochlorin + NAD+ → H+ + NADH + Sirohydrochlorin in the cytosol. Sirohydrochlorin dehydrogenase (NAD) (EC 1.3.1.76), encoded by WP_050520009.1 or WP_050520628.1.
- Fe2+ + Sirohydrochlorin → 3 H+ + Siroheme in the cytosol. Sirohydrochlorin ferrochelatase (EC 4.99.1.4), encoded by WP_050520009.1 or WP_050520628.1.
- 4 H+ + Uroporphyrinogen III → 4 CO2 + Coproporphyrinogen III in the cytosol. Uroporphyrinogen decarboxylase (uroporphyrinogen III) (EC 4.1.1.37), encoded by WP_050520496.1.
- Coproporphyrinogen III + 2 H+ + O2 → 2 CO2 + 2 H2O + Protoporphyrinogen IX in the cytosol. Coproporphyrinogen oxidase (O2 required) (EC 1.3.3.3), encoded by WP_050518186.1.
- 1.5 O2 + Protoporphyrinogen IX → 3 H2O + Protoporphyrin in the cytosol. Protoporphyrinogen oxidase (aerobic) (EC 1.3.3.4), encoded by WP_050518064.1 or WP_050519014.1 or WP_050519427.1.
- Fe2+ + Protoporphyrin → 2 H+ + Protoheme in the cytosol. Ferrochelatase (EC 4.99.1.1), encoded by WP_050518089.1.
- 2 S-Adenosyl-L-methionine + Coproporphyrinogen III → 2 CO2 + 2 5'-Deoxyadenosine + 2 L-Methionine + Protoporphyrinogen IX in the cytosol. Oxygen Independent coproporphyrinogen-III oxidase (EC 1.3.99.22), encoded by WP_050518097.1 or WP_050521383.1.
- 5'-Deoxyadenosine + H2O → 5'-deoxyribose + Adenine in the cytosol. 5'-deoxyadenosine nuclosidase, no gene assigned.
- L-Glutamate + 2-Oxo-3-hydroxy-4-phosphobutanoate ⇌ 2-Oxoglutarate + O-Phospho-4-hydroxy-L-threonine in the cytosol. O-Phospho-4-hydroxy-L-threonine:2-oxoglutarate aminotransferase (EC 2.6.1.52), no gene assigned.
- H2O + O-Phospho-4-hydroxy-L-threonine → 4-Hydroxy-L-threonine + Phosphate in the cytosol. 4-Hydroxy-L-threonine synthase (EC 4.2.3.1), encoded by WP_050518817.1.
- 4-Hydroxy-L-threonine + ATP → ADP + H+ + O-Phospho-4-hydroxy-L-threonine in the cytosol. 4-Hydroxy-L-threonine kinase (EC 2.7.1), no gene assigned.
- 2-Demethylmenaquinol 8 + S-Adenosyl-L-methionine → S-Adenosyl-L-homocysteine + H+ + Menaquinol 8 in the cytosol. S-adenosylmethione:2-demthylmenaquinole methyltransferase (menaquinone 8) (EC 2.1.1.163), encoded by WP_050521539.1.
- Dethiobiotin + 2 Sulfur ⇌ Biotin + Hydrogen sulfide in the cytosol. Biotin synthase (EC 2.8.1.6), no gene assigned.
- GTP + H2O → Cyclic pyranopterin monophosphate + Diphosphate in the cytosol. Cyclic pyranopterin monophosphate synthase (EC 4.1.99.18), encoded by WP_050518227.1 and WP_050519037.1.
- Cyclic pyranopterin monophosphate + Cu2+ + 2 MoaD Protein with thiocarboxylate → 5 H+ + 2 MoaD Protein with carboxylate + Molybdopterin in the cytosol. Molybdopterin synthase, encoded by WP_050521527.1 and WP_050521550.1.
- ATP + H+ + MoaD Protein with carboxylate → MoaD Protein with bound AMP + Diphosphate in the cytosol. Molybdopterin synthase sulfurylase, no gene assigned.
- IscS with bound sulfur + MoaD Protein with bound AMP + NADH → AMP + IscS sulfur acceptor protein + MoaD Protein with thiocarboxylate + NAD+ in the cytosol. MoaD sulfuration (nadh, assumed), no gene assigned.
- L-Cysteine + IscS sulfur acceptor protein → L-Alanine + IscS with bound sulfur in the cytosol. ISC Cysteine desulfuration, encoded by WP_050520269.1.
- ATP + H+ + Molybdopterin → Adenylated molybdopterin + Diphosphate in the cytosol. Molybdopterin adenylyltransferase (EC 2.7.7.75), encoded by WP_050518380.1.
- Molybdenum cofactor + Adenylated molybdopterin → AMP + Bis-molybdenum cofactor + Cu2+ in the cytosol. Bis-molybdenum cofactor synthase, encoded by WP_050519038.1.
- Bis-molybdenum cofactor + GTP + H+ → Bis-molybdopterin mono-guanine dinucleotide + Diphosphate in the cytosol. Bis-molybdopterin guanine dinucleotide synthase (single GDP), encoded by WP_050520120.1.
- Bis-molybdopterin mono-guanine dinucleotide + GTP + H+ → Bis-molybdopterin guanine dinucleotide + Diphosphate in the cytosol. Bis-molybdopterin guanine dinucleotide synthase, encoded by WP_050520120.1.
- 2 H+ + Molybdate + Adenylated molybdopterin → AMP + Cu2+ + H2O + Molybdenum cofactor in the cytosol. Molybdenum cofactor synthase, encoded by WP_050519038.1.
- D-Ribulose 5-phosphate → 3,4-dihydroxy-2-butanone 4-phosphate + Formate + H+ in the cytosol. 3,4-Dihydroxy-2-butanone-4-phosphate synthase (EC 4.1.99.12), encoded by WP_050520756.1 or WP_050521545.1.
- 4-(1-D-Ribitylamino)-5-aminouracil + 3,4-dihydroxy-2-butanone 4-phosphate → 6,7-Dimethyl-8-(1-D-ribityl)lumazine + 2 H2O + Phosphate in the cytosol. Riboflavin synthase (EC 2.5.1.78), no gene assigned.
- 2 6,7-Dimethyl-8-(1-D-ribityl)lumazine → 4-(1-D-Ribitylamino)-5-aminouracil + Riboflavin in the cytosol. Riboflavin synthase (EC 2.5.1.9), encoded by WP_050520755.1 or WP_050520757.1.
- ATP + Riboflavin → ADP + FMN + H+ in the cytosol. Riboflavin kinase (EC 2.7.1.26), encoded by WP_050518694.1 or WP_050521404.1.
- ATP + FMN + H+ → FAD + Diphosphate in the cytosol. FMN adenylyltransferase (EC 2.7.7.2), encoded by WP_050518694.1.
- FMN + H+ + NADH → Reduced FMN + NAD+ in the cytosol. FMN reductase (EC 1.5.1.42), encoded by WP_050519194.1 or WP_050521330.1.
- FMN + H+ + NADPH → Reduced FMN + NADP+ in the cytosol. FMN reductase (EC 1.5.1.39), encoded by WP_050521330.1.
- H+ + O-Succinylbenzoyl-CoA → 1,4-dihydroxy-2-napthoyl-CoA + H2O in the cytosol. 1,4-dihydroxy-2-napthoyl-CoA synthase, no gene assigned.
- 1,4-dihydroxy-2-napthoyl-CoA + H2O → CoA + 1,4-Dihydroxy-2-naphthoate + H+ in the cytosol. 1,4-dihydroxy-2-napthoyl-CoA thioesterase, encoded by WP_050519879.1.
- D-Erythrose 4-phosphate + H2O + NAD+ ⇌ 4-Phospho-D-erythronate + 2 H+ + NADH in the cytosol. Erythrose 4-phosphate dehydrogenase (EC 1.2.1.72), encoded by WP_050520216.1.
- 4-Phospho-D-erythronate + NAD+ ⇌ H+ + NADH + 2-Oxo-3-hydroxy-4-phosphobutanoate in the cytosol. Erythronate 4-phosphate (4per) dehydrogenase (EC 1.1.1.290), no gene assigned.
- FAD + H+ + NADH → FADH2 + NAD+ in the cytosol. FAD reductase (EC 1.5.1.45), encoded by WP_050521097.1.
- ATP + GDP → AMP + H+ + Guanosine 3',5'-bis(diphosphate) in the cytosol. GDP diphosphokinase (EC 2.7.6.5), encoded by WP_050519802.1.
- H2O + Guanosine 3',5'-bis(diphosphate) → GDP + Diphosphate in the cytosol. Guanosine-3',5'-bis(diphosphate) 3'-diphosphatase (EC 3.1.7.2), encoded by WP_050519802.1 or WP_082224786.1.
- Reduced glutathione + H2O → Cys-Gly + L-Glutamate in the periplasm. Glutathione hydralase (periplasmic) (EC 3.4.19, 3.4.19.13), no gene assigned.
- GTP + H2O → 2-Amino-4-hydroxy-6-(erythro-1,2,3-trihydroxypropyl)dihydropteridine triphosphate + Formate + H+ in the cytosol. GTP cyclohydrolase I (EC 3.5.4.16), encoded by WP_082224774.1.
- 2-Amino-4-hydroxy-6-(erythro-1,2,3-trihydroxypropyl)dihydropteridine triphosphate + H2O → Dihydroneopterin monophosphate + H+ + Diphosphate in the cytosol. Dihydroneopterin triphosphate pyrophosphatase (EC 3.6.1.67), encoded by WP_050517982.1 or WP_050519155.1 or WP_050519650.1 or WP_050520053.1.
- Dihydroneopterin monophosphate + H2O → Dihydroneopterin + Phosphate in the cytosol. Dihydroneopterin monophosphate dephosphorylase (EC 3.6.1.-), encoded by WP_050517982.1 or WP_050519650.1 or WP_050520053.1.
- Dihydroneopterin ⇌ 6-hydroxymethyl dihydropterin + Glycolaldehyde in the cytosol. Dihydroneopterin aldolase reversible (EC 4.1.2.25), encoded by WP_050519765.1.
- 6-hydroxymethyl dihydropterin + ATP → 6-hydroxymethyl-dihydropterin pyrophosphate + AMP + H+ in the cytosol. 6-hydroxymethyl-dihydropterin pyrophosphokinase (EC 2.7.6.3), encoded by WP_082224850.1.
- GTP + 3 H2O → 2,5-Diamino-6-(ribosylamino)-4-(3H)-pyrimidinone 5'-phosphate + Formate + 2 H+ + Diphosphate in the cytosol. GTP cyclohydrolase II (25drapp) (EC 3.5.4.25), encoded by WP_050520756.1 or WP_050521545.1.
- 2,5-Diamino-6-(ribosylamino)-4-(3H)-pyrimidinone 5'-phosphate + H+ + H2O → 5-Amino-6-(5'-phosphoribosylamino)uracil + Ammonium in the cytosol. Diaminohydroxyphosphoribosylaminopryrimidine deaminase (25drapp) (EC 3.5.4.26), encoded by WP_074818412.1.
- 5-Amino-6-(5'-phosphoribosylamino)uracil + H+ + NADPH → 5-Amino-6-(5'-phosphoribitylamino)uracil + NADP+ in the cytosol. 5-amino-6-(5-phosphoribosylamino)uracil reductase (EC 1.1.1.193), encoded by WP_074818412.1.
- 5-Amino-6-(5'-phosphoribitylamino)uracil + H2O → 4-(1-D-Ribitylamino)-5-aminouracil + Phosphate in the cytosol. Pyrimidine phosphatase (EC 3.1.3.-), no gene assigned.
- ATP + GTP → AMP + Guanosine 3'-diphosphate 5'-triphosphate + H+ in the cytosol. GTP diphosphokinase (EC 2.7.6.5), encoded by WP_050519802.1.
- Guanosine 3'-diphosphate 5'-triphosphate + H2O → GTP + Diphosphate in the cytosol. Guanosine 3'-diphosphate 5'-triphosphate 3'-diphosphatase (EC 3.1.7.2), encoded by WP_082224786.1.
- 4-Methyl-5-(2-hydroxyethyl)-thiazole + ATP → 4-Methyl-5-(2-phosphoethyl)-thiazole + ADP + H+ in the cytosol. Hydroxyethylthiazole kinase (EC 2.7.1.50), encoded by WP_050521097.1.
- 2-Methyl-4-amino-5-hydroxymethylpyrimidine diphosphate + 4-Methyl-5-(2-phosphoethyl)-thiazole + H+ → Diphosphate + Thiamin monophosphate in the cytosol. Thiamine-phosphate diphosphorylase (EC 2.5.1.3), encoded by WP_050520320.1.
- ATP + Thiamin monophosphate → ADP + Thiamine diphosphate in the cytosol. Thiamine-phosphate kinase (EC 2.7.4.16), no gene assigned.
- 4-Amino-5-hydroxymethyl-2-methylpyrimidine + ATP → 4-Amino-2-methyl-5-phosphomethylpyrimidine + ADP + H+ in the cytosol. Hydroxymethylpyrimidine kinase (ATP) (EC 2.7.1.49), encoded by WP_050519421.1 or WP_050520320.1.
- 4-Amino-2-methyl-5-phosphomethylpyrimidine + ATP → 2-Methyl-4-amino-5-hydroxymethylpyrimidine diphosphate + ADP in the cytosol. Phosphomethylpyrimidine kinase (EC 2.7.4.7), encoded by WP_050519421.1 or WP_050520320.1.
- Chorismate ⇌ Isochorismate in the cytosol. Isochorismate synthase (EC 5.4.4.2), no gene assigned.
- H2O + Isochorismate → 2,3-Dihydro-2,3-dihydroxybenzoate + Pyruvate in the cytosol. Isochorismatase (EC 3.3.2.1), no gene assigned.
- 2,3-Dihydro-2,3-dihydroxybenzoate + NAD+ ⇌ 2,3-Dihydroxybenzoate + H+ + NADH in the cytosol. 2,3-dihydro-2,3-dihydroxybenzoate dehydrogenase (EC 1.3.1.28), encoded by WP_050517972.1.
- 2,3-Dihydroxybenzoate + ATP + H+ → (2,3-Dihydroxybenzoyl)adenylate + Diphosphate in the cytosol. 2,3-dihydroxybenzoate adenylate synthase (EC 2.7.7.58), no gene assigned.
- 3 (2,3-Dihydroxybenzoyl)adenylate + 3 L-seryl-AMP → 6 AMP + Enterochelin + 9 H+ in the cytosol. Enterochelin synthase, encoded by WP_050519630.1.
- H+ + Octanoyl-ACP (n-C8:0ACP) → Acyl carrier protein + Octanoate (protein bound) in the cytosol. Lipoyl(octanoyl) transferase, encoded by WP_050518840.1.
- [4Fe-4S] iron-sulfur cluster + 2 S-Adenosyl-L-methionine + H+ + NAD+ + Octanoate (protein bound) → [2Fe-2S] iron-sulfur cluster + 2 5'-Deoxyadenosine + 2 Fe2+ + Lipoate (protein bound) + 2 L-Methionine + NADH in the cytosol. Lipoate synthase, encoded by WP_050519227.1.
- [2Fe-2S] iron-sulfur cluster + S-Adenosyl-L-methionine + Dethiobiotin → [2Fe-1S] desulfurated iron-sulfur cluster + Biotin + 5'-Deoxyadenosine + H+ + L-Methionine in the cytosol. Biotin synthase, no gene assigned.
- [2Fe-1S] desulfurated iron-sulfur cluster + ATP + H2O + SufBCD scaffold complex + SufSE with bound sulfur → ADP + 5 H+ + Phosphate + SufBCD with bound [2Fe-2S] cluster + SufSE sulfur acceptor complex in the cytosol. SUF [2Fe-2S] regeneration, encoded by (WP_050518429.1 and WP_050520128.1 and WP_050520270.1 and WP_050520271.1 and WP_050520272.1) or (WP_050518429.1 and WP_050520270.1 and WP_050520271.1 and WP_050520272.1 and WP_050521092.1).
- ATP + FADH2 + 2 Fe2+ + H2O + SufBCD with bound [2Fe-2S] cluster + 2 SufSE with bound sulfur → ADP + FAD + 7 H+ + Phosphate + SufBCD with two bound [2Fe-2S] clusters + 2 SufSE sulfur acceptor complex in the cytosol. SUF [2Fe-2S] Synthesis II, no gene assigned.
- FADH2 + 2 H+ + SufBCD with two bound [2Fe-2S] clusters → FAD + SufBCD with bound [4Fe-4S] cluster in the cytosol. SUF [4Fe-4S] Reduction, encoded by WP_050520270.1 and WP_050520271.1 and WP_050520272.1.
- 4 H+ + SufBCD with bound [4Fe-4S] cluster → [4Fe-4S] iron-sulfur cluster + SufBCD scaffold complex in the cytosol. SUF [4Fe-4S] Transfer, encoded by WP_050519981.1 and WP_050520270.1 and WP_050520271.1 and WP_050520272.1.
- L-Cysteine + SufSE sulfur acceptor complex → L-Alanine + SufSE with bound sulfur in the cytosol. SUF Cysteine desulfuration, encoded by (WP_050518429.1 and WP_050520128.1) or (WP_050518429.1 and WP_050521092.1).
- 4 H+ + SufBCD with bound [2Fe-2S] cluster → [2Fe-2S] iron-sulfur cluster + SufBCD scaffold complex in the cytosol. SUF [2Fe-2S] Transfer, encoded by WP_050519981.1 and WP_050520270.1 and WP_050520271.1 and WP_050520272.1.
- H2O + NAD+ → AMP + 2 H+ + NMN in the cytosol. NAD diphosphatase (EC 3.6.1.9), encoded by WP_050519086.1 or WP_050521391.1.
- ATP + NAD+ → ADP + H+ + NADP+ in the cytosol. NAD kinase (EC 2.7.1.23), encoded by WP_050521119.1.
- ATP + Deamino-NAD+ + Ammonium → AMP + H+ + NAD+ + Diphosphate in the cytosol. NAD synthase (nh3) (EC 6.3.1.5), encoded by WP_050518719.1.
- H2O + Nicotinamide → Nicotinate + Ammonium in the cytosol. Nicotinamidase (EC 3.5.1.19), encoded by WP_050520069.1 or WP_050521140.1.
- ATP + H2O + Nicotinate + 5-Phospho-alpha-D-ribose 1-diphosphate → ADP + Nicotinate D-ribonucleotide + Phosphate + Diphosphate in the cytosol. Nicotinic acid mononucleotide pyrophosphorylase (EC 6.3.4.21), encoded by WP_050520071.1.
- ATP + (R)-Pantothenate → D-4'-Phosphopantothenate + ADP + H+ in the cytosol. Pantothenate kinase (EC 2.7.1.33), encoded by WP_050518164.1.
- D-4'-Phosphopantothenate + CTP + L-Cysteine → N-((R)-4-Phosphopantothenoyl)-L-cysteine + CMP + H+ + Diphosphate in the cytosol. Phosphopantothenate-cysteine ligase (EC 6.3.2.5), encoded by WP_050518610.1.
- N-((R)-4-Phosphopantothenoyl)-L-cysteine + H+ → CO2 + Pantetheine 4'-phosphate in the cytosol. Phosphopantothenoylcysteine decarboxylase (EC 4.1.1.36), encoded by WP_050518610.1.
- ATP + H+ + Pantetheine 4'-phosphate → Dephospho-CoA + Diphosphate in the cytosol. Pantetheine-phosphate adenylyltransferase (EC 2.7.7.3), encoded by WP_050520298.1.
- ATP + Dephospho-CoA → ADP + CoA + H+ in the cytosol. Dephospho-CoA kinase (EC 2.7.1.24), encoded by WP_050518061.1.
- ATP + Pyridoxal → ADP + H+ + Pyridoxal 5'-phosphate in the cytosol. Pyridoxal kinase (EC 2.7.1.35), no gene assigned.
- ATP + H+ + L-Serine ⇌ Diphosphate + L-seryl-AMP in the cytosol. (L-seryl)adenylate synthase, encoded by WP_050518483.1 or WP_050519661.1.